Valine, leucine and isoleucine biosynthesis - Streptomyces galilaeus
KEGG pathway sgal00290
Organism: Streptomyces galilaeus (Prokaryotes > Bacteria > Actinomycetota > Streptomyces)
The steps and any description are KEGG's general ones. This genome's genes are matched to them by orthology.
Class: Metabolism > Amino acid metabolism

[Valine/isoleucine biosynthesis, pyruvate => valine / 2-oxobutanoate => isoleucine (module M00019, complete in this genome)]
(1) Pyruvate => (S)-2-Acetolactate. (S)-2-Acetolactate + CO2 <=> 2 Pyruvate (R00226, EC 2.2.1.6). Catalysed by acetolactate synthase I/II/III large subunit: CP966_13210, CP966_25685; acetolactate synthase I/III small subunit: ilvN (CP966_25690).
(2) (S)-2-Acetolactate <=> 3-Hydroxy-3-methyl-2-oxobutanoic acid (R05071, EC 1.1.1.86). Catalysed by ketol-acid reductoisomerase: ilvC (CP966_25695).
(3) 3-Hydroxy-3-methyl-2-oxobutanoic acid <=> (R)-2,3-Dihydroxy-3-methylbutanoate. (R)-2,3-Dihydroxy-3-methylbutanoate + NADP+ <=> 3-Hydroxy-3-methyl-2-oxobutanoic acid + NADPH + H+ (R04440, EC 1.1.1.86). Catalysed by ketol-acid reductoisomerase: ilvC.
- Alternative to steps 2-3: (S)-2-Acetolactate => (R)-2,3-Dihydroxy-3-methylbutanoate. (R)-2,3-Dihydroxy-3-methylbutanoate + NADP+ <=> (S)-2-Acetolactate + NADPH + H+ (R04439, EC 1.1.1.86). Catalysed by ketol-acid reductoisomerase: ilvC.
(4) (R)-2,3-Dihydroxy-3-methylbutanoate => 3-Methyl-2-oxobutanoic acid. (R)-2,3-Dihydroxy-3-methylbutanoate <=> 3-Methyl-2-oxobutanoic acid + H2O (R04441, EC 4.2.1.9). Catalysed by dihydroxy-acid dehydratase: CP966_20700.
(5) 3-Methyl-2-oxobutanoic acid => L-Valine. L-Valine + 2-Oxoglutarate <=> 3-Methyl-2-oxobutanoic acid + L-Glutamate (R01214, EC 2.6.1.42). Catalysed by branched-chain amino acid aminotransferase: CP966_06105, CP966_25765.
(6) New starting compound: 2-Oxobutanoate => (S)-2-Aceto-2-hydroxybutanoate. Pyruvate + 2-Oxobutanoate <=> (S)-2-Aceto-2-hydroxybutanoate + CO2 (R08648, EC 2.2.1.6). Catalysed by acetolactate synthase I/II/III large subunit: CP966_13210, CP966_25685; acetolactate synthase I/III small subunit: ilvN.
(7) (S)-2-Aceto-2-hydroxybutanoate <=> (R)-3-Hydroxy-3-methyl-2-oxopentanoate (R05069, EC 1.1.1.86). Catalysed by ketol-acid reductoisomerase: ilvC.
(8) (R)-3-Hydroxy-3-methyl-2-oxopentanoate <=> (R)-2,3-Dihydroxy-3-methylpentanoate. (R)-2,3-Dihydroxy-3-methylpentanoate + NADP+ <=> (R)-3-Hydroxy-3-methyl-2-oxopentanoate + NADPH + H+ (R05068, EC 1.1.1.86). Catalysed by ketol-acid reductoisomerase: ilvC.
(9) (R)-2,3-Dihydroxy-3-methylpentanoate => (S)-3-Methyl-2-oxopentanoic acid. (R)-2,3-Dihydroxy-3-methylpentanoate <=> (S)-3-Methyl-2-oxopentanoic acid + H2O (R05070, EC 4.2.1.9). Catalysed by dihydroxy-acid dehydratase: CP966_20700.
(10) (S)-3-Methyl-2-oxopentanoic acid => L-Isoleucine. L-Isoleucine + 2-Oxoglutarate <=> (S)-3-Methyl-2-oxopentanoic acid + L-Glutamate (R02199, EC 2.6.1.42). Catalysed by branched-chain amino acid aminotransferase: CP966_06105, CP966_25765.

[Leucine biosynthesis, 2-oxoisovalerate => 2-oxoisocaproate (module M00432, complete in this genome)]
(1) 3-Methyl-2-oxobutanoic acid + Acetyl-CoA => alpha-Isopropylmalate. alpha-Isopropylmalate + CoA <=> Acetyl-CoA + 3-Methyl-2-oxobutanoic acid + H2O (R01213, EC 2.3.3.13). Catalysed by 2-isopropylmalate synthase: leuA (CP966_11615), CP966_25445, CP966_25770.
(2) alpha-Isopropylmalate <=> (2R,3S)-3-Isopropylmalate. alpha-Isopropylmalate <=> 2-Isopropylmaleate + H2O (R03968, EC 4.2.1.33). Catalysed by 3-isopropylmalate/(R)-2-methylmalate dehydratase large subunit: leuC (CP966_25910); 3-isopropylmalate/(R)-2-methylmalate dehydratase small subunit: leuD (CP966_25915). Then: (2R,3S)-3-Isopropylmalate <=> 2-Isopropylmaleate + H2O (R04001, EC 4.2.1.33). Catalysed by 3-isopropylmalate/(R)-2-methylmalate dehydratase large subunit: leuC; 3-isopropylmalate/(R)-2-methylmalate dehydratase small subunit: leuD.
(3) (2R,3S)-3-Isopropylmalate => 4-Methyl-2-oxopentanoate. (2R,3S)-3-Isopropylmalate + NAD+ <=> (2S)-2-Isopropyl-3-oxosuccinate + NADH + H+ (R04426, EC 1.1.1.85). Catalysed by 3-isopropylmalate dehydrogenase: CP966_25760. Then: 4-Methyl-2-oxopentanoate + CO2 <=> (2S)-2-Isopropyl-3-oxosuccinate (R01652). Non-enzymatic.

[Isoleucine biosynthesis, pyruvate => 2-oxobutanoate (module M00535, partly present)]
(1) Pyruvate => (R)-2-Methylmalate. Reaction R07399. No gene is listed for this step.
(2) (R)-2-Methylmalate => 2-Methylmaleate. (R)-2-Methylmalate <=> 2-Methylmaleate + H2O (R03896, EC 4.2.1.35). Catalysed by 3-isopropylmalate/(R)-2-methylmalate dehydratase large subunit: leuC; 3-isopropylmalate/(R)-2-methylmalate dehydratase small subunit: leuD.
(3) 2-Methylmaleate => D-erythro-3-Methylmalate. 2-Methylmaleate + H2O <=> D-erythro-3-Methylmalate (R03898, EC 4.2.1.35). Catalysed by 3-isopropylmalate/(R)-2-methylmalate dehydratase large subunit: leuC; 3-isopropylmalate/(R)-2-methylmalate dehydratase small subunit: leuD.
(4) D-erythro-3-Methylmalate => 2-Oxobutanoate. 2-Oxobutanoate + CO2 + NADH + H+ <=> D-erythro-3-Methylmalate + NAD+ (R00994, EC 1.1.1.85). Catalysed by 3-isopropylmalate dehydrogenase: CP966_25760.

[Further reactions]
- L-Threonine => 2-Oxobutanoate. L-Threonine <=> 2-Oxobutanoate + Ammonia (R00996, EC 4.3.1.19). Catalysed by threonine dehydratase: CP966_23145, CP966_33520.
- 3-Methyl-2-oxobutanoic acid <=> L-Valine. L-Valine + Pyruvate <=> 3-Methyl-2-oxobutanoic acid + L-Alanine (R01215, EC 2.6.1.66). Catalysed by alanine-synthesizing transaminase: CP966_29300, CP966_23270.
- L-Leucine <=> 4-Methyl-2-oxopentanoate. L-Leucine + 2-Oxoglutarate <=> 4-Methyl-2-oxopentanoate + L-Glutamate (R01090, EC 2.6.1.42). Catalysed by branched-chain amino acid aminotransferase: CP966_06105, CP966_25765.

[Modules complete in this genome]
- Valine/isoleucine biosynthesis, pyruvate => valine / 2-oxobutanoate => isoleucine (M00019)
- Isoleucine biosynthesis, threonine => 2-oxobutanoate => isoleucine (M00570)
- Leucine biosynthesis, 2-oxoisovalerate => 2-oxoisocaproate (M00432)
